Protein lipoylation via endogenous pathway in Candidatus Chloroploca asiatica

Class: Protein modification. Proteins placed by automatic annotation (unreviewed entries).

Sub-pathway: protein N(6)-(lipoyl)lysine from octanoyl-[acyl-carrier-protein]
Step 1 of 2: lipoyl(octanoyl) transferase (EC 2.3.1.181). Genes: lipB (A9Q02_15895, A0A2H3KM15)
  octanoyl-[ACP] + L-lysyl-[protein] = N(6)-octanoyl-L-lysyl-[protein] + holo-[ACP] + H(+) [RHEA:17665]
Step 2 of 2: lipoyl synthase (EC 2.8.1.8). Genes: lipA (A9Q02_03620, A0A2H3KJV8)
  [[Fe-S] cluster scaffold protein carrying a second [4Fe-4S](2+) cluster] + N(6)-octanoyl-L-lysyl-[protein] + 2 oxidized [2Fe-2S]-[ferredoxin] + 2 S-adenosyl-L-methionine + 4 H(+) = [[Fe-S] cluster scaffold protein] + N(6)-[(R)-dihydrolipoyl]-L-lysyl-[protein] + 4 Fe(3+) + 2 hydrogen sulfide + 2 5'-deoxyadenosine + 2 L-methionine + 2 reduced [2Fe-2S]-[ferredoxin] [RHEA:16585]
